AGORA2 Enterobacter cloacae ERR2221157: Naphthalene degradation
Organism: Enterobacter cloacae ERR2221157
3 reactions and 1 gene.

1. salicylate,NADH:oxygen oxidoreductase, EC 1.14.13.1
   4-Hydroxymethylsalicylate + 2 H+ + NADH + O2 → 4-Hydroxymethylcatechol + CO2 + H2O + NAD+  (cytosol)
   Genes: ERR2221157.contigs.RAST.CDS.1966
   MetaNetX MNXR74932

2. salicylate,NADH:oxygen oxidoreductase, EC 1.14.13.1
   2 H+ + m-Cresotic acid + NADH + O2 → 4-Methylcatechol + CO2 + H2O + NAD+  (cytosol)
   Genes: ERR2221157.contigs.RAST.CDS.1966
   MetaNetX MNXR60327

3. salicylate,NADH:oxygen oxidoreductase, EC 1.14.13.1
   3-Methylsalicylate + 2 H+ + NADH + O2 → 3-Methylcatechol + CO2 + H2O + NAD+  (cytosol)
   Genes: ERR2221157.contigs.RAST.CDS.1966
   MetaNetX MNXR60320